Pathway: Purine metabolism - Fusobacterium gonidiaformans
KEGG pathway fgo00230
Organism: Fusobacterium gonidiaformans (Prokaryotes > Bacteria > Fusobacteriota > Fusobacterium)
The steps and any description are KEGG's general ones. This genome's genes are matched to them by orthology.
Class: Metabolism > Nucleotide metabolism

## De novo purine biosynthesis, PRPP + glutamine => IMP (module M00048, partly present)
1. 5-Phospho-alpha-D-ribose 1-diphosphate + L-Glutamine => 5-Phosphoribosylamine. 5-Phosphoribosylamine + Diphosphate + L-Glutamate <=> L-Glutamine + 5-Phospho-alpha-D-ribose 1-diphosphate + H2O (R01072, EC 2.4.2.14). Catalysed by amidophosphoribosyltransferase: C4N16_06095.
2. 5-Phosphoribosylamine => 5'-Phosphoribosylglycinamide. ATP + 5-Phosphoribosylamine + Glycine <=> ADP + Orthophosphate + 5'-Phosphoribosylglycinamide (R04144, EC 6.3.4.13). Catalysed by phosphoribosylamine---glycine ligase: C4N16_06075.
3. 5'-Phosphoribosylglycinamide => 5'-Phosphoribosyl-N-formylglycinamide. 10-Formyltetrahydrofolate + 5'-Phosphoribosylglycinamide <=> Tetrahydrofolate + 5'-Phosphoribosyl-N-formylglycinamide (R04325, EC 2.1.2.2). Catalysed by phosphoribosylglycinamide formyltransferase 1: C4N16_06085.
4. 5'-Phosphoribosyl-N-formylglycinamide => 2-(Formamido)-N1-(5'-phosphoribosyl)acetamidine. ATP + 5'-Phosphoribosyl-N-formylglycinamide + L-Glutamine + H2O <=> ADP + Orthophosphate + 2-(Formamido)-N1-(5'-phosphoribosyl)acetamidine + L-Glutamate (R04463, EC 6.3.5.3). Catalysed by phosphoribosylformylglycinamidine synthase: C4N16_06110.
5. 2-(Formamido)-N1-(5'-phosphoribosyl)acetamidine => Aminoimidazole ribotide. ATP + 2-(Formamido)-N1-(5'-phosphoribosyl)acetamidine <=> ADP + Orthophosphate + Aminoimidazole ribotide (R04208, EC 6.3.3.1). Catalysed by phosphoribosylformylglycinamidine cyclo-ligase: C4N16_06090.
6. Aminoimidazole ribotide => 5-Carboxyamino-1-(5-phospho-D-ribosyl)imidazole. Reaction R07404. No gene is listed for this step.
7. 5-Carboxyamino-1-(5-phospho-D-ribosyl)imidazole <=> 1-(5-Phospho-D-ribosyl)-5-amino-4-imidazolecarboxylate (R07405, EC 5.4.99.18). Catalysed by 5-(carboxyamino)imidazole ribonucleotide mutase: purE (C4N16_06105).
8. 1-(5-Phospho-D-ribosyl)-5-amino-4-imidazolecarboxylate <=> 1-(5'-Phosphoribosyl)-5-amino-4-(N-succinocarboxamide)-imidazole. ATP + 1-(5-Phospho-D-ribosyl)-5-amino-4-imidazolecarboxylate + L-Aspartate <=> ADP + Orthophosphate + 1-(5'-Phosphoribosyl)-5-amino-4-(N-succinocarboxamide)-imidazole (R04591, EC 6.3.2.6). Catalysed by phosphoribosylaminoimidazole-succinocarboxamide synthase: C4N16_06100.
9. 1-(5'-Phosphoribosyl)-5-amino-4-(N-succinocarboxamide)-imidazole <=> 1-(5'-Phosphoribosyl)-5-amino-4-imidazolecarboxamide. 1-(5'-Phosphoribosyl)-5-amino-4-(N-succinocarboxamide)-imidazole <=> Fumarate + 1-(5'-Phosphoribosyl)-5-amino-4-imidazolecarboxamide (R04559, EC 4.3.2.2). Catalysed by adenylosuccinate lyase: C4N16_00545.
10. 1-(5'-Phosphoribosyl)-5-amino-4-imidazolecarboxamide => 1-(5'-Phosphoribosyl)-5-formamido-4-imidazolecarboxamide. 10-Formyltetrahydrofolate + 1-(5'-Phosphoribosyl)-5-amino-4-imidazolecarboxamide <=> Tetrahydrofolate + 1-(5'-Phosphoribosyl)-5-formamido-4-imidazolecarboxamide (R04560, EC 2.1.2.3). Catalysed by phosphoribosylaminoimidazolecarboxamide formyltransferase / IMP cyclohydrolase: C4N16_06080.
11. 1-(5'-Phosphoribosyl)-5-formamido-4-imidazolecarboxamide <=> IMP. IMP + H2O <=> 1-(5'-Phosphoribosyl)-5-formamido-4-imidazolecarboxamide (R01127, EC 3.5.4.10). Catalysed by phosphoribosylaminoimidazolecarboxamide formyltransferase / IMP cyclohydrolase: C4N16_06080.

## Guanine ribonucleotide biosynthesis, IMP => GDP,GTP (module M00050, partly present)
1. IMP => Xanthosine 5'-phosphate. IMP + NAD+ + H2O <=> Xanthosine 5'-phosphate + NADH + H+ (R01130, EC 1.1.1.205). Catalysed by IMP dehydrogenase: C4N16_02320.
2. Xanthosine 5'-phosphate => GMP. ATP + Xanthosine 5'-phosphate + Ammonia <=> AMP + Diphosphate + GMP (R01230, EC 6.3.5.2). Catalysed by GMP synthase (glutamine-hydrolysing): C4N16_05335. Alternatively: ATP + Xanthosine 5'-phosphate + L-Glutamine + H2O <=> AMP + Diphosphate + GMP + L-Glutamate (R01231, EC 6.3.5.2). Catalysed by GMP synthase (glutamine-hydrolysing): C4N16_05335.
3. GMP <=> GDP. ATP + GMP <=> ADP + GDP (R00332, EC 2.7.4.8). Catalysed by guanylate kinase: C4N16_00910.
4. GDP <=> GTP. Reaction R00330. No gene is listed for this step.

## Adenine ribonucleotide biosynthesis, IMP => ADP,ATP (module M00049, partly present)
1. IMP => N6-(1,2-Dicarboxyethyl)-AMP. GTP + IMP + L-Aspartate <=> GDP + Orthophosphate + N6-(1,2-Dicarboxyethyl)-AMP (R01135, EC 6.3.4.4). Catalysed by adenylosuccinate synthase: C4N16_05510.
2. N6-(1,2-Dicarboxyethyl)-AMP => AMP. N6-(1,2-Dicarboxyethyl)-AMP <=> Fumarate + AMP (R01083, EC 4.3.2.2). Catalysed by adenylosuccinate lyase: C4N16_00545.
3. AMP <=> ADP. ATP + AMP <=> 2 ADP (R00127, EC 2.7.4.3). Catalysed by adenylate kinase: C4N16_02240.
4. ADP <=> ATP. Reaction R00331. No gene is listed for this step.

## Further reactions
  Adenosine => Inosine. Adenosine + H2O <=> Inosine + Ammonia (R01560, EC 3.5.4.4). Catalysed by purine-nucleoside/S-methyl-5'-thioadenosine phosphorylase / adenosine deaminase: pgeF (C4N16_01325).
  Inosine <=> Hypoxanthine. Inosine + Orthophosphate <=> Hypoxanthine + alpha-D-Ribose 1-phosphate (R01863, EC 2.4.2.1). Catalysed by purine-nucleoside phosphorylase: deoD (C4N16_02825); purine-nucleoside/S-methyl-5'-thioadenosine phosphorylase / adenosine deaminase: pgeF.
  Guanosine <=> Guanine. Guanosine + Orthophosphate <=> Guanine + alpha-D-Ribose 1-phosphate (R02147, EC 2.4.2.1). Catalysed by purine-nucleoside phosphorylase: deoD; purine-nucleoside/S-methyl-5'-thioadenosine phosphorylase / adenosine deaminase: pgeF.
  D-Ribose 5-phosphate => 5-Phospho-alpha-D-ribose 1-diphosphate. ATP + D-Ribose 5-phosphate <=> AMP + 5-Phospho-alpha-D-ribose 1-diphosphate (R01049, EC 2.7.6.1). Catalysed by ribose-phosphate pyrophosphokinase: C4N16_03045.
  1-(5'-Phosphoribosyl)-5-amino-4-imidazolecarboxamide <=> 5-Amino-4-imidazolecarboxyamide. 1-(5'-Phosphoribosyl)-5-amino-4-imidazolecarboxamide + Diphosphate <=> 5-Amino-4-imidazolecarboxyamide + 5-Phospho-alpha-D-ribose 1-diphosphate (R04378, EC 2.4.2.7). Catalysed by adenine phosphoribosyltransferase: C4N16_08255.
  Hypoxanthine => IMP. IMP + Diphosphate <=> Hypoxanthine + 5-Phospho-alpha-D-ribose 1-diphosphate (R01132, EC 2.4.2.8). Catalysed by hypoxanthine phosphoribosyltransferase: hpt (C4N16_03375).
  Adenine <=> Deoxyadenosine. Deoxyadenosine + Orthophosphate <=> Adenine + 2-Deoxy-D-ribose 1-phosphate (R02557, EC 2.4.2.1). Catalysed by purine-nucleoside phosphorylase: deoD.
  dAMP <=> dADP. ATP + dAMP <=> ADP + dADP (R01547, EC 2.7.4.3). Catalysed by adenylate kinase: C4N16_02240.
  Deoxyinosine <=> Hypoxanthine. Deoxyinosine + Orthophosphate <=> Hypoxanthine + 2-Deoxy-D-ribose 1-phosphate (R02748, EC 2.4.2.1). Catalysed by purine-nucleoside phosphorylase: deoD.
  AMP <=> Adenine. AMP + Diphosphate <=> Adenine + 5-Phospho-alpha-D-ribose 1-diphosphate (R00190, EC 2.4.2.7). Catalysed by adenine phosphoribosyltransferase: C4N16_08255.
  Adenosine <=> Adenine. Adenosine + Orthophosphate <=> Adenine + alpha-D-Ribose 1-phosphate (R01561, EC 2.4.2.1). Catalysed by purine-nucleoside phosphorylase: deoD; purine-nucleoside/S-methyl-5'-thioadenosine phosphorylase / adenosine deaminase: pgeF.
  Xanthine => Xanthosine 5'-phosphate. Xanthosine 5'-phosphate + Diphosphate <=> Xanthine + 5-Phospho-alpha-D-ribose 1-diphosphate (R02142, EC 2.4.2.22, 2.4.2.8). Catalysed by hypoxanthine phosphoribosyltransferase: hpt; xanthine phosphoribosyltransferase: C4N16_06980.
  Xanthosine <=> Xanthine. Xanthosine + Orthophosphate <=> Xanthine + alpha-D-Ribose 1-phosphate (R02297, EC 2.4.2.1). Catalysed by purine-nucleoside phosphorylase: deoD.
  P1,P4-Bis(5'-adenosyl)tetraphosphate => ADP. P1,P4-Bis(5'-adenosyl)tetraphosphate + H2O <=> 2 ADP (R00125, EC 3.6.1.41). Catalysed by bis(5'-nucleosyl)-tetraphosphatase (symmetrical): C4N16_02390.
  ADP => dADP. dADP + Thioredoxin disulfide + H2O <=> Thioredoxin + ADP (R02017, EC 1.17.4.1). Catalysed by ribonucleoside-diphosphate reductase alpha chain: C4N16_02860; ribonucleoside-diphosphate reductase beta chain: C4N16_02865.
  ATP => dATP. ATP + Formate <=> dATP + CO2 + H2O (R11634, EC 1.1.98.6). Catalysed by ribonucleoside-triphosphate reductase (formate): C4N16_07875.
  Guanine => GMP. GMP + Diphosphate <=> Guanine + 5-Phospho-alpha-D-ribose 1-diphosphate (R01229, EC 2.4.2.22, 2.4.2.8). Catalysed by hypoxanthine phosphoribosyltransferase: hpt; xanthine phosphoribosyltransferase: C4N16_06980.
  GDP => dGDP. dGDP + Thioredoxin disulfide + H2O <=> GDP + Thioredoxin (R02019, EC 1.17.4.1). Catalysed by ribonucleoside-diphosphate reductase alpha chain: C4N16_02860; ribonucleoside-diphosphate reductase beta chain: C4N16_02865.
  dGTP => dGMP. dGTP + H2O <=> dGMP + Diphosphate (R01855, EC 3.6.1.-). Catalysed by XTP/dITP diphosphohydrolase: C4N16_06610.
  dGMP <=> dGDP. ATP + dGMP <=> ADP + dGDP (R02090, EC 2.7.4.8). Catalysed by guanylate kinase: C4N16_00910.
  N6-Succino-2-amino-2'-deoxyadenylate => dZMP. N6-Succino-2-amino-2'-deoxyadenylate <=> dZMP + Fumarate (R12851, EC 4.3.2.2). Catalysed by adenylosuccinate lyase: C4N16_00545.
  dZMP => dZDP. dZMP + ATP <=> dZDP + ADP (R12852, EC 2.7.4.8). Catalysed by guanylate kinase: C4N16_00910.
  Deoxyguanosine <=> Guanine. Deoxyguanosine + Orthophosphate <=> Guanine + 2-Deoxy-D-ribose 1-phosphate (R01969, EC 2.4.2.1). Catalysed by purine-nucleoside phosphorylase: deoD.
  GTP => Guanosine 3'-diphosphate 5'-triphosphate. ATP + GTP <=> AMP + Guanosine 3'-diphosphate 5'-triphosphate (R00429, EC 2.7.6.5). Catalysed by GTP diphosphokinase / guanosine-3',5'-bis(diphosphate) 3'-diphosphatase: C4N16_08250; GTP pyrophosphokinase: C4N16_05295.
  Guanosine 3'-diphosphate 5'-triphosphate <=> Guanosine 3',5'-bis(diphosphate). Guanosine 3'-diphosphate 5'-triphosphate + H2O <=> Guanosine 3',5'-bis(diphosphate) + Orthophosphate (R03409, EC 3.6.1.11, 3.6.1.40). Catalysed by exopolyphosphatase / guanosine-5'-triphosphate,3'-diphosphate pyrophosphatase: aroB (C4N16_04130).
  Guanosine 3',5'-bis(diphosphate) <=> GDP. Guanosine 3',5'-bis(diphosphate) + H2O <=> GDP + Diphosphate (R00336, EC 3.1.7.2). Catalysed by GTP diphosphokinase / guanosine-3',5'-bis(diphosphate) 3'-diphosphatase: C4N16_08250.
  GTP => dGTP. GTP + Formate <=> dGTP + CO2 + H2O (R11633, EC 1.1.98.6). Catalysed by ribonucleoside-triphosphate reductase (formate): C4N16_07875.
  ITP => IMP. ITP + H2O <=> IMP + Diphosphate (R00720, EC 3.6.1.66). Catalysed by XTP/dITP diphosphohydrolase: C4N16_06610.
  ADP-ribose => D-Ribose 5-phosphate. ADP-ribose + H2O <=> AMP + D-Ribose 5-phosphate (R01054, EC 3.6.1.13, 3.6.1.-). Catalysed by ADP-ribose diphosphatase: C4N16_01320, C4N16_05010.
  alpha-D-Ribose 1-phosphate <=> D-Ribose 5-phosphate (R01057, EC 5.4.2.2). Catalysed by phosphoglucomutase: C4N16_06780.
  XTP => Xanthosine 5'-phosphate. XTP + H2O <=> Xanthosine 5'-phosphate + Diphosphate (R02720, EC 3.6.1.66). Catalysed by XTP/dITP diphosphohydrolase: C4N16_06610.
  dITP => 2'-Deoxyinosine 5'-phosphate. dITP + H2O <=> 2'-Deoxyinosine 5'-phosphate + Diphosphate (R03531, EC 3.6.1.66). Catalysed by XTP/dITP diphosphohydrolase: C4N16_06610.
  2',3'-Cyclic AMP => 3'-AMP. 2',3'-Cyclic AMP + H2O <=> 3'-AMP (R03537, EC 3.1.4.16). Catalysed by 2',3'-cyclic-nucleotide 2'-phosphodiesterase: C4N16_05485.
  2',3'-Cyclic GMP => Guanosine 3'-phosphate. 2',3'-Cyclic GMP + H2O <=> Guanosine 3'-phosphate (R05135, EC 3.1.4.16). Catalysed by 2',3'-cyclic-nucleotide 2'-phosphodiesterase: C4N16_05485.

## Modules complete in this genome
  PRPP biosynthesis, ribose-5P => PRPP (M00005)
